MapMan bin: Cellular respiration > oxidative phosphorylation > NADH dehydrogenase complex > non-core modules > beta subcomplex > component NDUFB8/ASHI
Species: Marchantia polymorpha
Database: MapMan bin assignment (MapMan store resource 538)
Identifier: 2.4.1.4.2.7
Parent bin: Cellular respiration > oxidative phosphorylation > NADH dehydrogenase complex > non-core modules > beta subcomplex

Genes assigned to this bin (1):
- mapoly0086s0019
